Sme2.5_02371.1_g00003.1 targets (part 2 of 2)
Solanum melongena, PlantRegMap

Method: promoter scan with the factor's binding motif, no further support

Genes with the motif in their promoter, continued:
Sme2.5_04522.1_g00005.1, Sme2.5_04527.1_g00003.1, Sme2.5_04531.1_g00003.1, Sme2.5_04532.1_g00003.1, Sme2.5_04543.1_g00002.1, Sme2.5_04552.1_g00003.1, Sme2.5_04552.1_g00004.1, Sme2.5_04567.1_g00001.1, Sme2.5_04581.1_g00009.1, Sme2.5_04614.1_g00005.1, Sme2.5_04615.1_g00004.1, Sme2.5_04627.1_g00001.1, Sme2.5_04627.1_g00002.1, Sme2.5_04638.1_g00009.1, Sme2.5_04648.1_g00001.1, Sme2.5_04661.1_g00003.1, Sme2.5_04697.1_g00006.1, Sme2.5_04735.1_g00002.1, Sme2.5_04736.1_g00003.1, Sme2.5_04757.1_g00002.1, Sme2.5_04759.1_g00012.1, Sme2.5_04770.1_g00001.1, Sme2.5_04777.1_g00002.1, Sme2.5_04781.1_g00002.1, Sme2.5_04792.1_g00001.1,
Sme2.5_04829.1_g00004.1, Sme2.5_04830.1_g00005.1, Sme2.5_04836.1_g00002.1, Sme2.5_04844.1_g00001.1, Sme2.5_04873.1_g00003.1, Sme2.5_04880.1_g00001.1, Sme2.5_04898.1_g00003.1, Sme2.5_04909.1_g00002.1, Sme2.5_04914.1_g00007.1, Sme2.5_04919.1_g00004.1, Sme2.5_04930.1_g00003.1, Sme2.5_04933.1_g00004.1, Sme2.5_04936.1_g00001.1, Sme2.5_04941.1_g00002.1, Sme2.5_04974.1_g00002.1, Sme2.5_05012.1_g00010.1, Sme2.5_05019.1_g00002.1, Sme2.5_05023.1_g00004.1, Sme2.5_05036.1_g00005.1, Sme2.5_05040.1_g00001.1, Sme2.5_05052.1_g00002.1, Sme2.5_05083.1_g00004.1, Sme2.5_05095.1_g00002.1, Sme2.5_05111.1_g00004.1, Sme2.5_05119.1_g00006.1,
Sme2.5_05144.1_g00004.1, Sme2.5_05174.1_g00003.1, Sme2.5_05174.1_g00004.1, Sme2.5_05178.1_g00003.1, Sme2.5_05197.1_g00003.1, Sme2.5_05210.1_g00002.1, Sme2.5_05247.1_g00010.1, Sme2.5_05257.1_g00006.1, Sme2.5_05262.1_g00006.1, Sme2.5_05267.1_g00007.1, Sme2.5_05275.1_g00001.1, Sme2.5_05294.1_g00001.1, Sme2.5_05308.1_g00002.1, Sme2.5_05316.1_g00007.1, Sme2.5_05323.1_g00001.1, Sme2.5_05361.1_g00005.1, Sme2.5_05376.1_g00002.1, Sme2.5_05376.1_g00010.1, Sme2.5_05379.1_g00004.1, Sme2.5_05406.1_g00003.1, Sme2.5_05409.1_g00001.1, Sme2.5_05423.1_g00003.1, Sme2.5_05444.1_g00005.1, Sme2.5_05444.1_g00006.1, Sme2.5_05447.1_g00004.1,
Sme2.5_05447.1_g00005.1, Sme2.5_05467.1_g00003.1, Sme2.5_05473.1_g00001.1, Sme2.5_05473.1_g00002.1, Sme2.5_05481.1_g00002.1, Sme2.5_05502.1_g00006.1, Sme2.5_05551.1_g00006.1, Sme2.5_05566.1_g00005.1, Sme2.5_05592.1_g00004.1, Sme2.5_05593.1_g00001.1, Sme2.5_05594.1_g00002.1, Sme2.5_05594.1_g00003.1, Sme2.5_05627.1_g00002.1, Sme2.5_05651.1_g00002.1, Sme2.5_05669.1_g00001.1, Sme2.5_05672.1_g00001.1, Sme2.5_05676.1_g00003.1, Sme2.5_05678.1_g00001.1, Sme2.5_05678.1_g00003.1, Sme2.5_05694.1_g00001.1, Sme2.5_05704.1_g00001.1, Sme2.5_05742.1_g00001.1, Sme2.5_05785.1_g00003.1, Sme2.5_05793.1_g00005.1, Sme2.5_05799.1_g00001.1,
Sme2.5_05807.1_g00002.1, Sme2.5_05807.1_g00005.1, Sme2.5_05808.1_g00002.1, Sme2.5_05823.1_g00006.1, Sme2.5_05832.1_g00003.1, Sme2.5_05834.1_g00001.1, Sme2.5_05845.1_g00005.1, Sme2.5_05864.1_g00007.1, Sme2.5_05878.1_g00002.1, Sme2.5_05899.1_g00004.1, Sme2.5_05899.1_g00005.1, Sme2.5_05925.1_g00003.1, Sme2.5_05937.1_g00001.1, Sme2.5_05946.1_g00004.1, Sme2.5_05962.1_g00002.1, Sme2.5_05974.1_g00002.1, Sme2.5_05975.1_g00003.1, Sme2.5_05980.1_g00001.1, Sme2.5_05984.1_g00003.1, Sme2.5_05995.1_g00002.1, Sme2.5_06002.1_g00003.1, Sme2.5_06062.1_g00001.1, Sme2.5_06081.1_g00002.1, Sme2.5_06114.1_g00003.1, Sme2.5_06117.1_g00002.1,
Sme2.5_06153.1_g00004.1, Sme2.5_06156.1_g00001.1, Sme2.5_06174.1_g00003.1, Sme2.5_06185.1_g00004.1, Sme2.5_06192.1_g00002.1, Sme2.5_06210.1_g00002.1, Sme2.5_06267.1_g00005.1, Sme2.5_06276.1_g00001.1, Sme2.5_06311.1_g00002.1, Sme2.5_06327.1_g00004.1, Sme2.5_06330.1_g00002.1, Sme2.5_06345.1_g00002.1, Sme2.5_06367.1_g00001.1, Sme2.5_06381.1_g00003.1, Sme2.5_06385.1_g00006.1, Sme2.5_06389.1_g00004.1, Sme2.5_06404.1_g00002.1, Sme2.5_06407.1_g00006.1, Sme2.5_06449.1_g00002.1, Sme2.5_06461.1_g00002.1, Sme2.5_06507.1_g00005.1, Sme2.5_06538.1_g00003.1, Sme2.5_06541.1_g00003.1, Sme2.5_06542.1_g00001.1, Sme2.5_06542.1_g00002.1,
Sme2.5_06553.1_g00002.1, Sme2.5_06567.1_g00003.1, Sme2.5_06607.1_g00001.1, Sme2.5_06615.1_g00001.1, Sme2.5_06616.1_g00004.1, Sme2.5_06633.1_g00004.1, Sme2.5_06655.1_g00007.1, Sme2.5_06707.1_g00001.1, Sme2.5_06715.1_g00003.1, Sme2.5_06717.1_g00002.1, Sme2.5_06721.1_g00001.1, Sme2.5_06742.1_g00002.1, Sme2.5_06762.1_g00001.1, Sme2.5_06802.1_g00002.1, Sme2.5_06804.1_g00004.1, Sme2.5_06807.1_g00003.1, Sme2.5_06808.1_g00002.1, Sme2.5_06823.1_g00002.1, Sme2.5_06836.1_g00003.1, Sme2.5_06846.1_g00002.1, Sme2.5_06863.1_g00001.1, Sme2.5_06874.1_g00005.1, Sme2.5_06882.1_g00002.1, Sme2.5_06893.1_g00003.1, Sme2.5_06897.1_g00004.1,
Sme2.5_06927.1_g00006.1, Sme2.5_06930.1_g00001.1, Sme2.5_06933.1_g00001.1, Sme2.5_06968.1_g00003.1, Sme2.5_06968.1_g00004.1, Sme2.5_07009.1_g00001.1, Sme2.5_07009.1_g00008.1, Sme2.5_07018.1_g00011.1, Sme2.5_07026.1_g00001.1, Sme2.5_07036.1_g00001.1, Sme2.5_07055.1_g00014.1, Sme2.5_07057.1_g00001.1, Sme2.5_07057.1_g00002.1, Sme2.5_07057.1_g00003.1, Sme2.5_07057.1_g00004.1, Sme2.5_07069.1_g00004.1, Sme2.5_07100.1_g00001.1, Sme2.5_07100.1_g00004.1, Sme2.5_07100.1_g00005.1, Sme2.5_07117.1_g00003.1, Sme2.5_07139.1_g00001.1, Sme2.5_07147.1_g00005.1, Sme2.5_07216.1_g00004.1, Sme2.5_07244.1_g00003.1, Sme2.5_07256.1_g00001.1,
Sme2.5_07296.1_g00002.1, Sme2.5_07343.1_g00002.1, Sme2.5_07358.1_g00006.1, Sme2.5_07370.1_g00002.1, Sme2.5_07444.1_g00001.1, Sme2.5_07463.1_g00005.1, Sme2.5_07469.1_g00006.1, Sme2.5_07484.1_g00006.1, Sme2.5_07575.1_g00002.1, Sme2.5_07580.1_g00001.1, Sme2.5_07580.1_g00002.1, Sme2.5_07581.1_g00001.1, Sme2.5_07643.1_g00003.1, Sme2.5_07658.1_g00001.1, Sme2.5_07741.1_g00004.1, Sme2.5_07751.1_g00002.1, Sme2.5_07802.1_g00001.1, Sme2.5_07813.1_g00003.1, Sme2.5_07913.1_g00002.1, Sme2.5_07925.1_g00004.1, Sme2.5_07939.1_g00001.1, Sme2.5_07939.1_g00002.1, Sme2.5_07939.1_g00003.1, Sme2.5_07939.1_g00004.1, Sme2.5_08014.1_g00002.1,
Sme2.5_08022.1_g00003.1, Sme2.5_08046.1_g00002.1, Sme2.5_08058.1_g00002.1, Sme2.5_08058.1_g00006.1, Sme2.5_08108.1_g00004.1, Sme2.5_08132.1_g00003.1, Sme2.5_08153.1_g00004.1, Sme2.5_08179.1_g00001.1, Sme2.5_08253.1_g00003.1, Sme2.5_08260.1_g00002.1, Sme2.5_08267.1_g00002.1, Sme2.5_08305.1_g00002.1, Sme2.5_08368.1_g00003.1, Sme2.5_08392.1_g00004.1, Sme2.5_08401.1_g00001.1, Sme2.5_08410.1_g00001.1, Sme2.5_08413.1_g00003.1, Sme2.5_08434.1_g00001.1, Sme2.5_08487.1_g00001.1, Sme2.5_08511.1_g00004.1, Sme2.5_08532.1_g00001.1, Sme2.5_08564.1_g00003.1, Sme2.5_08567.1_g00003.1, Sme2.5_08604.1_g00002.1, Sme2.5_08607.1_g00001.1,
Sme2.5_08608.1_g00002.1, Sme2.5_08647.1_g00001.1, Sme2.5_08664.1_g00003.1, Sme2.5_08684.1_g00002.1, Sme2.5_08713.1_g00001.1, Sme2.5_08746.1_g00001.1, Sme2.5_08765.1_g00003.1, Sme2.5_08786.1_g00001.1, Sme2.5_08786.1_g00002.1, Sme2.5_08796.1_g00002.1, Sme2.5_08802.1_g00001.1, Sme2.5_08809.1_g00006.1, Sme2.5_08821.1_g00009.1, Sme2.5_08831.1_g00002.1, Sme2.5_08919.1_g00001.1, Sme2.5_08952.1_g00003.1, Sme2.5_08957.1_g00003.1, Sme2.5_08964.1_g00001.1, Sme2.5_08973.1_g00005.1, Sme2.5_08974.1_g00003.1, Sme2.5_09013.1_g00002.1, Sme2.5_09013.1_g00003.1, Sme2.5_09020.1_g00003.1, Sme2.5_09027.1_g00001.1, Sme2.5_09063.1_g00001.1,
Sme2.5_09075.1_g00004.1, Sme2.5_09099.1_g00002.1, Sme2.5_09103.1_g00008.1, Sme2.5_09108.1_g00001.1, Sme2.5_09129.1_g00001.1, Sme2.5_09221.1_g00002.1, Sme2.5_09253.1_g00002.1, Sme2.5_09308.1_g00004.1, Sme2.5_09329.1_g00001.1, Sme2.5_09358.1_g00003.1, Sme2.5_09380.1_g00001.1, Sme2.5_09433.1_g00001.1, Sme2.5_09439.1_g00001.1, Sme2.5_09453.1_g00001.1, Sme2.5_09455.1_g00002.1, Sme2.5_09460.1_g00002.1, Sme2.5_09478.1_g00002.1, Sme2.5_09484.1_g00005.1, Sme2.5_09497.1_g00003.1, Sme2.5_09507.1_g00003.1, Sme2.5_09516.1_g00003.1, Sme2.5_09527.1_g00003.1, Sme2.5_09579.1_g00004.1, Sme2.5_09594.1_g00002.1, Sme2.5_09601.1_g00001.1,
Sme2.5_09630.1_g00001.1, Sme2.5_09630.1_g00002.1, Sme2.5_09638.1_g00002.1, Sme2.5_09656.1_g00002.1, Sme2.5_09671.1_g00001.1, Sme2.5_09677.1_g00004.1, Sme2.5_09694.1_g00001.1, Sme2.5_09709.1_g00001.1, Sme2.5_09709.1_g00002.1, Sme2.5_09709.1_g00003.1, Sme2.5_09733.1_g00001.1, Sme2.5_09772.1_g00002.1, Sme2.5_09774.1_g00002.1, Sme2.5_09778.1_g00001.1, Sme2.5_09788.1_g00005.1, Sme2.5_09815.1_g00001.1, Sme2.5_09820.1_g00002.1, Sme2.5_09872.1_g00001.1, Sme2.5_09901.1_g00003.1, Sme2.5_09907.1_g00002.1, Sme2.5_09942.1_g00001.1, Sme2.5_10051.1_g00003.1, Sme2.5_10069.1_g00004.1, Sme2.5_10140.1_g00003.1, Sme2.5_10165.1_g00002.1,
Sme2.5_10178.1_g00001.1, Sme2.5_10191.1_g00002.1, Sme2.5_10207.1_g00001.1, Sme2.5_10214.1_g00002.1, Sme2.5_10241.1_g00003.1, Sme2.5_10268.1_g00001.1, Sme2.5_10299.1_g00005.1, Sme2.5_10300.1_g00001.1, Sme2.5_10306.1_g00002.1, Sme2.5_10323.1_g00001.1, Sme2.5_10331.1_g00001.1, Sme2.5_10351.1_g00001.1, Sme2.5_10352.1_g00005.1, Sme2.5_10363.1_g00001.1, Sme2.5_10363.1_g00002.1, Sme2.5_10379.1_g00002.1, Sme2.5_10391.1_g00001.1, Sme2.5_10391.1_g00002.1, Sme2.5_10391.1_g00005.1, Sme2.5_10393.1_g00003.1, Sme2.5_10393.1_g00004.1, Sme2.5_10407.1_g00001.1, Sme2.5_10415.1_g00005.1, Sme2.5_10428.1_g00001.1, Sme2.5_10428.1_g00004.1,
Sme2.5_10430.1_g00001.1, Sme2.5_10465.1_g00001.1, Sme2.5_10468.1_g00006.1, Sme2.5_10487.1_g00003.1, Sme2.5_10494.1_g00002.1, Sme2.5_10508.1_g00002.1, Sme2.5_10510.1_g00003.1, Sme2.5_10517.1_g00001.1, Sme2.5_10541.1_g00001.1, Sme2.5_10541.1_g00002.1, Sme2.5_10564.1_g00003.1, Sme2.5_10599.1_g00001.1, Sme2.5_10667.1_g00001.1, Sme2.5_10672.1_g00001.1, Sme2.5_10796.1_g00001.1, Sme2.5_10796.1_g00002.1, Sme2.5_10800.1_g00004.1, Sme2.5_10820.1_g00001.1, Sme2.5_10826.1_g00004.1, Sme2.5_10934.1_g00003.1, Sme2.5_10954.1_g00001.1, Sme2.5_10959.1_g00002.1, Sme2.5_10964.1_g00001.1, Sme2.5_11008.1_g00001.1, Sme2.5_11022.1_g00004.1,
Sme2.5_11065.1_g00002.1, Sme2.5_11068.1_g00001.1, Sme2.5_11081.1_g00001.1, Sme2.5_11087.1_g00004.1, Sme2.5_11090.1_g00001.1, Sme2.5_11115.1_g00001.1, Sme2.5_11157.1_g00002.1, Sme2.5_11181.1_g00003.1, Sme2.5_11192.1_g00001.1, Sme2.5_11195.1_g00001.1, Sme2.5_11213.1_g00002.1, Sme2.5_11220.1_g00002.1, Sme2.5_11335.1_g00001.1, Sme2.5_11359.1_g00004.1, Sme2.5_11373.1_g00001.1, Sme2.5_11376.1_g00002.1, Sme2.5_11376.1_g00003.1, Sme2.5_11488.1_g00001.1, Sme2.5_11491.1_g00001.1, Sme2.5_11506.1_g00001.1, Sme2.5_11520.1_g00002.1, Sme2.5_11583.1_g00001.1, Sme2.5_11603.1_g00002.1, Sme2.5_11620.1_g00001.1, Sme2.5_11620.1_g00002.1,
Sme2.5_11644.1_g00001.1, Sme2.5_11708.1_g00004.1, Sme2.5_11708.1_g00005.1, Sme2.5_11715.1_g00001.1, Sme2.5_11743.1_g00001.1, Sme2.5_11748.1_g00001.1, Sme2.5_11854.1_g00002.1, Sme2.5_11881.1_g00001.1, Sme2.5_11911.1_g00002.1, Sme2.5_11932.1_g00003.1, Sme2.5_11932.1_g00004.1, Sme2.5_11957.1_g00004.1, Sme2.5_11981.1_g00001.1, Sme2.5_11982.1_g00001.1, Sme2.5_11995.1_g00002.1, Sme2.5_11996.1_g00002.1, Sme2.5_12066.1_g00001.1, Sme2.5_12086.1_g00001.1, Sme2.5_12103.1_g00001.1, Sme2.5_12103.1_g00002.1, Sme2.5_12140.1_g00004.1, Sme2.5_12174.1_g00002.1, Sme2.5_12241.1_g00001.1, Sme2.5_12245.1_g00001.1, Sme2.5_12245.1_g00002.1,
Sme2.5_12261.1_g00003.1, Sme2.5_12265.1_g00002.1, Sme2.5_12267.1_g00004.1, Sme2.5_12311.1_g00003.1, Sme2.5_12345.1_g00001.1, Sme2.5_12406.1_g00001.1, Sme2.5_12416.1_g00001.1, Sme2.5_12455.1_g00001.1, Sme2.5_12479.1_g00002.1, Sme2.5_12479.1_g00003.1, Sme2.5_12621.1_g00001.1, Sme2.5_12635.1_g00002.1, Sme2.5_12635.1_g00003.1, Sme2.5_12687.1_g00002.1, Sme2.5_12699.1_g00003.1, Sme2.5_12699.1_g00004.1, Sme2.5_12738.1_g00003.1, Sme2.5_12847.1_g00002.1, Sme2.5_12887.1_g00001.1, Sme2.5_12915.1_g00002.1, Sme2.5_12966.1_g00001.1, Sme2.5_12966.1_g00002.1, Sme2.5_13005.1_g00001.1, Sme2.5_13041.1_g00002.1, Sme2.5_13085.1_g00004.1,
Sme2.5_13144.1_g00001.1, Sme2.5_13156.1_g00003.1, Sme2.5_13252.1_g00002.1, Sme2.5_13273.1_g00002.1, Sme2.5_13277.1_g00003.1, Sme2.5_13314.1_g00001.1, Sme2.5_13388.1_g00001.1, Sme2.5_13394.1_g00001.1, Sme2.5_13400.1_g00001.1, Sme2.5_13459.1_g00002.1, Sme2.5_13487.1_g00002.1, Sme2.5_13504.1_g00002.1, Sme2.5_13578.1_g00001.1, Sme2.5_13619.1_g00002.1, Sme2.5_13619.1_g00003.1, Sme2.5_13626.1_g00001.1, Sme2.5_13638.1_g00001.1, Sme2.5_13644.1_g00001.1, Sme2.5_13775.1_g00002.1, Sme2.5_13777.1_g00002.1, Sme2.5_13831.1_g00002.1, Sme2.5_13839.1_g00002.1, Sme2.5_13843.1_g00001.1, Sme2.5_13874.1_g00002.1, Sme2.5_13888.1_g00001.1,
Sme2.5_13913.1_g00001.1, Sme2.5_13913.1_g00002.1, Sme2.5_13913.1_g00004.1, Sme2.5_13930.1_g00001.1, Sme2.5_13946.1_g00002.1, Sme2.5_13987.1_g00001.1, Sme2.5_13987.1_g00003.1, Sme2.5_13987.1_g00004.1, Sme2.5_13987.1_g00008.1, Sme2.5_14004.1_g00001.1, Sme2.5_14004.1_g00002.1, Sme2.5_14004.1_g00003.1, Sme2.5_14004.1_g00004.1, Sme2.5_14017.1_g00001.1, Sme2.5_14042.1_g00002.1, Sme2.5_14047.1_g00002.1, Sme2.5_14059.1_g00001.1, Sme2.5_14068.1_g00001.1, Sme2.5_14210.1_g00002.1, Sme2.5_14287.1_g00001.1, Sme2.5_14346.1_g00002.1, Sme2.5_14352.1_g00001.1, Sme2.5_14404.1_g00002.1, Sme2.5_14501.1_g00002.1, Sme2.5_14507.1_g00002.1,
Sme2.5_14572.1_g00001.1, Sme2.5_14590.1_g00001.1, Sme2.5_14652.1_g00002.1, Sme2.5_14676.1_g00003.1, Sme2.5_14708.1_g00002.1, Sme2.5_14762.1_g00002.1, Sme2.5_14804.1_g00002.1, Sme2.5_14953.1_g00004.1, Sme2.5_14961.1_g00002.1, Sme2.5_15058.1_g00001.1, Sme2.5_15059.1_g00002.1, Sme2.5_15091.1_g00001.1, Sme2.5_15180.1_g00002.1, Sme2.5_15184.1_g00003.1, Sme2.5_15188.1_g00001.1, Sme2.5_15278.1_g00002.1, Sme2.5_15285.1_g00001.1, Sme2.5_15286.1_g00003.1, Sme2.5_15360.1_g00003.1, Sme2.5_15415.1_g00001.1, Sme2.5_15447.1_g00001.1, Sme2.5_15448.1_g00002.1, Sme2.5_15448.1_g00003.1, Sme2.5_15516.1_g00002.1, Sme2.5_15530.1_g00001.1,
Sme2.5_15546.1_g00001.1, Sme2.5_15600.1_g00001.1, Sme2.5_15628.1_g00001.1, Sme2.5_15628.1_g00002.1, Sme2.5_15647.1_g00001.1, Sme2.5_15653.1_g00001.1, Sme2.5_15708.1_g00001.1, Sme2.5_15708.1_g00002.1, Sme2.5_15723.1_g00001.1, Sme2.5_15755.1_g00001.1, Sme2.5_15763.1_g00001.1, Sme2.5_15801.1_g00001.1, Sme2.5_15808.1_g00001.1, Sme2.5_15810.1_g00001.1, Sme2.5_15823.1_g00001.1, Sme2.5_15833.1_g00001.1, Sme2.5_15882.1_g00001.1, Sme2.5_15897.1_g00001.1, Sme2.5_15918.1_g00001.1, Sme2.5_16018.1_g00001.1, Sme2.5_16102.1_g00002.1, Sme2.5_16150.1_g00001.1, Sme2.5_16150.1_g00003.1, Sme2.5_16150.1_g00006.1, Sme2.5_16236.1_g00001.1,
Sme2.5_16330.1_g00001.1, Sme2.5_16330.1_g00002.1, Sme2.5_16348.1_g00001.1, Sme2.5_16362.1_g00001.1, Sme2.5_16456.1_g00002.1, Sme2.5_16525.1_g00002.1, Sme2.5_16525.1_g00003.1, Sme2.5_16526.1_g00002.1, Sme2.5_16581.1_g00001.1, Sme2.5_16581.1_g00002.1, Sme2.5_16682.1_g00001.1, Sme2.5_16735.1_g00001.1, Sme2.5_16743.1_g00001.1, Sme2.5_16790.1_g00002.1, Sme2.5_16808.1_g00003.1, Sme2.5_16828.1_g00001.1, Sme2.5_16844.1_g00001.1, Sme2.5_16877.1_g00001.1, Sme2.5_16897.1_g00001.1, Sme2.5_16915.1_g00001.1, Sme2.5_16973.1_g00001.1, Sme2.5_17065.1_g00001.1, Sme2.5_17092.1_g00001.1, Sme2.5_17137.1_g00001.1, Sme2.5_17137.1_g00002.1,
Sme2.5_17139.1_g00001.1, Sme2.5_17163.1_g00001.1, Sme2.5_17228.1_g00001.1, Sme2.5_17229.1_g00002.1, Sme2.5_17232.1_g00001.1, Sme2.5_17334.1_g00001.1, Sme2.5_17471.1_g00002.1, Sme2.5_17631.1_g00001.1, Sme2.5_17749.1_g00001.1, Sme2.5_17857.1_g00001.1, Sme2.5_17884.1_g00001.1, Sme2.5_17890.1_g00001.1, Sme2.5_17923.1_g00001.1, Sme2.5_17932.1_g00001.1, Sme2.5_17980.1_g00003.1, Sme2.5_17983.1_g00001.1, Sme2.5_18210.1_g00002.1, Sme2.5_18272.1_g00001.1, Sme2.5_18310.1_g00001.1, Sme2.5_18568.1_g00002.1, Sme2.5_18713.1_g00001.1, Sme2.5_18847.1_g00002.1, Sme2.5_18878.1_g00002.1, Sme2.5_18883.1_g00001.1, Sme2.5_18981.1_g00001.1,
Sme2.5_18992.1_g00001.1, Sme2.5_19086.1_g00002.1, Sme2.5_19095.1_g00001.1, Sme2.5_19172.1_g00001.1, Sme2.5_19179.1_g00002.1, Sme2.5_19200.1_g00001.1, Sme2.5_19440.1_g00001.1, Sme2.5_19574.1_g00001.1, Sme2.5_19600.1_g00001.1, Sme2.5_19632.1_g00001.1, Sme2.5_19685.1_g00001.1, Sme2.5_19738.1_g00001.1, Sme2.5_19825.1_g00001.1, Sme2.5_19839.1_g00001.1, Sme2.5_20072.1_g00001.1, Sme2.5_20167.1_g00001.1, Sme2.5_20198.1_g00001.1, Sme2.5_20242.1_g00001.1, Sme2.5_20363.1_g00002.1, Sme2.5_20394.1_g00001.1, Sme2.5_20448.1_g00001.1, Sme2.5_20451.1_g00001.1, Sme2.5_20480.1_g00001.1, Sme2.5_20485.1_g00001.1, Sme2.5_20485.1_g00002.1,
Sme2.5_20603.1_g00003.1, Sme2.5_20616.1_g00001.1, Sme2.5_20706.1_g00001.1, Sme2.5_21000.1_g00001.1, Sme2.5_21048.1_g00001.1, Sme2.5_21175.1_g00001.1, Sme2.5_21340.1_g00001.1, Sme2.5_21470.1_g00001.1, Sme2.5_21554.1_g00001.1, Sme2.5_21681.1_g00001.1, Sme2.5_21953.1_g00002.1, Sme2.5_22054.1_g00004.1, Sme2.5_22083.1_g00002.1, Sme2.5_22130.1_g00001.1, Sme2.5_22137.1_g00002.1, Sme2.5_22153.1_g00001.1, Sme2.5_22212.1_g00001.1, Sme2.5_22219.1_g00001.1, Sme2.5_22267.1_g00001.1, Sme2.5_22269.1_g00001.1, Sme2.5_22412.1_g00001.1, Sme2.5_22444.1_g00001.1, Sme2.5_22531.1_g00001.1, Sme2.5_22600.1_g00001.1, Sme2.5_22691.1_g00003.1,
Sme2.5_22971.1_g00001.1, Sme2.5_22992.1_g00001.1, Sme2.5_23008.1_g00001.1, Sme2.5_23009.1_g00001.1, Sme2.5_23027.1_g00001.1, Sme2.5_23056.1_g00001.1, Sme2.5_23060.1_g00001.1, Sme2.5_23101.1_g00001.1, Sme2.5_23192.1_g00001.1, Sme2.5_23211.1_g00001.1, Sme2.5_23227.1_g00002.1, Sme2.5_23335.1_g00002.1, Sme2.5_23449.1_g00001.1, Sme2.5_23640.1_g00001.1, Sme2.5_23781.1_g00001.1, Sme2.5_23859.1_g00001.1, Sme2.5_23859.1_g00002.1, Sme2.5_23923.1_g00001.1, Sme2.5_23961.1_g00001.1, Sme2.5_24021.1_g00002.1, Sme2.5_24032.1_g00001.1, Sme2.5_24094.1_g00001.1, Sme2.5_24239.1_g00001.1, Sme2.5_24245.1_g00002.1, Sme2.5_24327.1_g00001.1,
Sme2.5_24370.1_g00001.1, Sme2.5_24586.1_g00001.1, Sme2.5_24708.1_g00001.1, Sme2.5_24751.1_g00001.1, Sme2.5_24767.1_g00001.1, Sme2.5_24799.1_g00001.1, Sme2.5_24842.1_g00001.1, Sme2.5_24948.1_g00001.1, Sme2.5_24961.1_g00001.1, Sme2.5_25065.1_g00001.1, Sme2.5_25065.1_g00002.1, Sme2.5_25099.1_g00001.1, Sme2.5_25152.1_g00001.1, Sme2.5_25268.1_g00001.1, Sme2.5_25417.1_g00001.1, Sme2.5_25824.1_g00001.1, Sme2.5_25958.1_g00001.1, Sme2.5_26253.1_g00001.1, Sme2.5_26529.1_g00001.1, Sme2.5_26869.1_g00001.1, Sme2.5_26878.1_g00001.1, Sme2.5_27272.1_g00001.1, Sme2.5_27362.1_g00001.1, Sme2.5_27733.1_g00001.1, Sme2.5_27790.1_g00001.1,
Sme2.5_27926.1_g00001.1, Sme2.5_27948.1_g00001.1, Sme2.5_27988.1_g00001.1, Sme2.5_28064.1_g00001.1, Sme2.5_28079.1_g00001.1, Sme2.5_28213.1_g00001.1, Sme2.5_28578.1_g00001.1, Sme2.5_28637.1_g00001.1, Sme2.5_28695.1_g00001.1, Sme2.5_28772.1_g00001.1, Sme2.5_28950.1_g00001.1, Sme2.5_28973.1_g00001.1, Sme2.5_28981.1_g00001.1, Sme2.5_29122.1_g00001.1, Sme2.5_29132.1_g00001.1, Sme2.5_29132.1_g00002.1, Sme2.5_29189.1_g00001.1, Sme2.5_29617.1_g00001.1, Sme2.5_29815.1_g00001.1, Sme2.5_29867.1_g00001.1, Sme2.5_29927.1_g00001.1, Sme2.5_29936.1_g00001.1, Sme2.5_29970.1_g00001.1, Sme2.5_30102.1_g00001.1, Sme2.5_30108.1_g00001.1,
Sme2.5_30111.1_g00001.1, Sme2.5_30341.1_g00001.1, Sme2.5_30351.1_g00001.1, Sme2.5_30403.1_g00001.1, Sme2.5_30564.1_g00001.1, Sme2.5_30726.1_g00001.1, Sme2.5_30905.1_g00001.1, Sme2.5_31641.1_g00001.1, Sme2.5_31741.1_g00001.1, Sme2.5_32012.1_g00001.1, Sme2.5_32086.1_g00001.1, Sme2.5_32944.1_g00001.1, Sme2.5_32954.1_g00001.1, Sme2.5_33147.1_g00001.1
